Pathway: Monobactam biosynthesis - Anaerocolumna chitinilytica
KEGG pathway acht00261
Organism: Anaerocolumna chitinilytica (Prokaryotes > Bacteria > Clostridia > Anaerocolumna)
Derived from the reference map by orthology, which does not show that the pathway is active here.
Class: Metabolism > Biosynthesis of other secondary metabolites

[Reactions]
L-Aspartate => 4-Phospho-L-aspartate. ATP + L-Aspartate <=> ADP + 4-Phospho-L-aspartate (R00480, EC 2.7.2.4). Catalysed by aspartate kinase: bsdcttw_03850, bsdcttw_18820.
Pyruvate + L-Aspartate 4-semialdehyde => (2S,4S)-4-Hydroxy-2,3,4,5-tetrahydrodipicolinate. L-Aspartate 4-semialdehyde + Pyruvate <=> (2S,4S)-4-Hydroxy-2,3,4,5-tetrahydrodipicolinate + H2O (R10147, EC 4.3.3.7). Catalysed by 4-hydroxy-tetrahydrodipicolinate synthase: dapA4 (bsdcttw_01060), dapA2_1 (bsdcttw_09180), dapA2_2 (bsdcttw_23380).
(2S,4S)-4-Hydroxy-2,3,4,5-tetrahydrodipicolinate => 2,3,4,5-Tetrahydrodipicolinate. 2,3,4,5-Tetrahydrodipicolinate + NAD+ + H2O <=> (2S,4S)-4-Hydroxy-2,3,4,5-tetrahydrodipicolinate + NADH + H+ (R04198, EC 1.17.1.8). Catalysed by 4-hydroxy-tetrahydrodipicolinate reductase: dapB (bsdcttw_09190).
(2S,4S)-4-Hydroxy-2,3,4,5-tetrahydrodipicolinate => 2,3,4,5-Tetrahydrodipicolinate. 2,3,4,5-Tetrahydrodipicolinate + NADP+ + H2O <=> (2S,4S)-4-Hydroxy-2,3,4,5-tetrahydrodipicolinate + NADPH + H+ (R04199, EC 1.17.1.8). Catalysed by 4-hydroxy-tetrahydrodipicolinate reductase: dapB.

[Other genes on the map]
asd (bsdcttw_04940): aspartate-semialdehyde dehydrogenase [K00133; EC 1.2.1.11]
